Target: H2ac20
Organism: Mus musculus (translated from human by orthology)
Identifier: Q64523
Protein name: Histone H2A type 2-C

Regulation collected from pathway and interaction resources:
Atm (Serine-protein kinase ATM) activates H2ac20 [BEL-Large-Corpus, HINT, HPRD, HPRD-phos, NetworKIN, PhosphoPoint, PhosphoSite, REACH, RLIMS-P, SIGNOR, SPIKE, Sparser, Wang, iPTMnet, phosphoELM; PMID 11571274, 11893489, 22184063, 22451927, 9488723, 20068231, 17570479, 11879731, 14504478, 14643438, 15138496, 15177039, 15178448, 15279774, 15286739, 15603757, 16426903, 16650810, 16760673, 16997395, 17690115, 17931678, 18158901, 18248856, 18413980, 18471973, 19014481, 19049966, 19059218, 19230794, 19473884, 19591958, 19647519, 19781914, 19895790, 20165693, 20192759, 20205745, 20368801, 20454618, 20460517, 20461094, 20471486, 20488183, 20495376, 20542002, 20580718, 20613862, 20637859, 20684759, 20703100, 20847938, 20860841, 20865059, 20923785, 20971043, 20976184, 21148072, 21188122, 21283714, 21348461, 21690091, 21693595, 21727091, 21787120, 21930799, 22028490, 22192883, 22205726, 22224778, 22237206, 22247744, 22531632, 22559321, 22761798, 22761813, 22768044, 22819196, 22962268, 22972376, 23050241, 23107892, 23166506, 23169233, 23202908, 23227178, 23269287, 23343929, 23355489, 23382699, 23386996, 23678292, 23686238, 23742011, 23772364, 23845989, 23847653, 23891287, 23906020, 23972723, 23977391, 24244154, 24378750, 24480460, 24490130, 24651472, 24688021, 24726884, 24793032, 24893124, 25093845, 25218945, 25249630, 25264544, 25269479, 25287622, 25349305, 25512053, 25661368, 25691887, 25706399, 25742493, 25827888, 25845889, 25847270, 25852739, 26019182, 26045162, 26073471, 26113859, 26295265, 26314960, 26317467, 26391293, 26416514, 26504743, 26512707, 26671524, 26700820, 26711340, 26760771, 26855420, 26860083, 26906421, 26941327, 27135971, 27149854, 27164092, 27310012, 27332952, 27388041, 27410735, 27431324, 27442013, 27455285, 27458206, 27550454, 27752097, 27780918, 27845910, 27919340, 28009280, 28099474, 28124509, 28239143, 28259974, 28365319, 28431265, 28544233, 28587922, 28671946, 28764946, 28790385, 28797244, 28855246, 28943310, 28961555, 29048667, 29163809, 29198440, 29386061, 29434792, 29584802, 29641431, 29794999, 29843366, 30013081, 30036566, 30065307, 30154456, 30197789, 30234015, 30250201, 30515174, 30533199, 30723510, 30735199, 30813936, 30886146, 30911370, 31011293, 31164001, 31362659, 31428617, 31471531, 31534369, 31601046, 31729360, 31861721, 31878273, 31882844, 31937549, 32052028, 32071713, 32085582, 32166000, 32218198, 32232336, 32245070, 32246795, 32257110, 32357578, 32537488, 32560563, 32570816, 32635356, 32696030, 32906746, 33167404, 33322336, 33406426, 33505972, 33514509, 33673439, 33731502, 33737606, 33963177, 33993200, 34094980, 34200264, 34268251, 34440406, 34728620, 35031618, 35094335, 16531125, 18285803, 16858402, 17525332]
Prkdc (DNA-dependent protein kinase catalytic subunit) activates H2ac20 [BioGRID, HINT, HPRD, NetworKIN, PhosphoSite, REACH, RLIMS-P, SIGNOR, SPIKE, Sparser, phosphoELM; PMID 14627815, 20356835, 15613478, 18406329, 20085707, 22184063, 17570479, 10477747, 10734083, 12607005, 12692309, 12766154, 12907603, 15289343, 15604242, 15610743, 16039583, 16061642, 16148027, 16377563, 16673875, 16788066, 16820894, 16861886, 16935931, 17210576, 17412408, 17525342, 17723002, 18438399, 18454178, 18758438, 19049966, 19268590, 19305155, 19321613, 19531483, 20116089, 20118229, 20157519, 20224553, 20488183, 20609246, 20703100, 20713529, 21151168, 21389100, 21690091, 23185622, 23653357, 23671119, 23891091, 24253929, 25070753, 25487737, 25690891, 25699710, 26438602, 26748709, 26960975, 26976643, 27738310, 27813335, 28790110, 29221122, 30573684, 33691101, 33731502, 33863809, 33945602, 33986864, 34282773, 34429760, 34504648, 34716195, 34937945, 9488723, 17923115, 19014481, 19781914, 20192759, 20205745, 20368801, 20461094, 20493860, 21283714, 21514376, 21930799, 22192883, 22819196, 22972376, 23166506, 23355489, 23678292, 23916969, 23972723, 24893124, 25072018, 25168287, 25269479, 26314960, 26578593, 27332952, 27551505, 27919340, 30735199, 33167404, 33673439, 23620287, 18157161]
Atr activates H2ac20 [ACSN, REACH, RLIMS-P, SIGNOR, SPIKE, Sparser, Wang; PMID 11877377, 15459660, 15798197, 17102137, 17116885, 17296725, 17303408, 17384638, 17582221, 18677104, 19282663, 19622404, 19772495, 19793801, 9488723, 14643438, 15975956, 16650810, 17690115, 18158901, 18471973, 18663141, 19647519, 19781914, 19875294, 20165693, 20205745, 20368801, 20461094, 20471486, 20542002, 20613862, 20847938, 20860841, 20976184, 21148072, 21283714, 21787120, 22002605, 22192883, 22224778, 22247744, 22360685, 22531632, 22545090, 22819196, 23107892, 23166506, 23443128, 23754961, 24813610, 24893124, 25247188, 25249630, 25438756, 25852739, 26019182, 27077811, 27149854, 27164092, 27332952, 27431324, 27442013, 27715493, 27919340, 28797244, 29114052, 29163782, 29584802, 29843366, 30013081, 30036566, 30384048, 30735199, 31937549, 32121034, 32166000, 32245070, 32635356, 32950644, 33167404, 33322336, 33514509, 33963177, 34200264, 12919958]
Bub1 acts on H2ac20 [PhosphoSite, SIGNOR, Sparser, iPTMnet; PMID 19965387, 21646403, 21658950, 21723127, 22071147, 22099307, 22101327, 22201785, 22357620, 23071153, 23175282, 23209306, 23746640, 24055156, 24616220, 25308863, 25452306, 25854549, 26190260, 26347137, 26399325, 26658523, 26705896, 26885717, 27082996, 27116032, 27325791, 27325792, 28387373, 29483514, 29971233, 30212568, 30242288, 32028528, 32035037, 32245090, 32406506]
Gm28043 activates H2ac20 [ACSN, HINT, SIGNOR, SPIKE, Wang; PMID 12607003, 15279786, 15459660, 17303408, 17660363, 18001825, 18006705, 18583988, 18590585, 18678709, 18678890, 19203579, 19772495, 7575488, 9407949, 21706008, 22980979, 26507658, 28525740, 18001824, 20551964]
Rnf8 (E3 ubiquitin-protein ligase RNF8) activates H2ac20 [ACSN, HINT, SIGNOR, SPIKE, Wang; PMID 12607003, 15279786, 15459660, 17303408, 17660363, 18001825, 18006705, 18583988, 18590585, 18678709, 18678890, 19203579, 19772495, 7575488, 9407949, 21706008, 22980979, 26507658, 28525740, 18001824, 20551964]
Baz1b (Tyrosine-protein kinase BAZ1B) activates H2ac20 [ACSN, HINT, PhosphoSite, REACH, RLIMS-P, SIGNOR, SPIKE, Sparser, iPTMnet; PMID 19092802, 19234442, 32518374, 26628370, 31151422, 34711990, 19707781, 20823147, 21326359, 22971774, 25979708, 26941327, 27220480, 27449264, 30013081, 31045206]
Brca1 (Breast cancer type 1 susceptibility protein homolog) activates H2ac20 [BioGRID, HINT, HPRD, IntAct, SPIKE, Wang; PMID 25131202, 11927591, 12419185, 12485996, 19916563, 22193777, 25355358, 29180510, 29367421, 32092106, 33589814, 34321665, 37633270, 18001824, 18001825, 17145710]
Rnf168 activates H2ac20 [BioGRID, HINT, SIGNOR, SPIKE; PMID 22492721, 31376412, 31533041, 19203578, 19500350, 22980979, 24518117, 27153538, 27345151, 31501315, 33022275, 33710666, 36331508, 38242129, 18443409, 19342239]
Nbn (Nibrin) acts on H2ac20 [HINT, HPRD, IntAct, REACH, SPIKE, Wang; PMID 11110662, 12419185, 15733840, 16377563, 18583988, 23145133, 18001824, 18001825, 22157895, 22565321, 23380594, 26147969, 30533199, 31570834, 17145710]
Mdc1 acts on H2ac20 [BioGRID, DIP, HINT, HPRD, IntAct, LMPID, Lit-BM-17, REACH, SPIKE, Wang; PMID 23620287, 19234442, 20159462, 21293379, 12607005, 16377563, 18583988, 21622030, 14519663, 18001824, 18001825, 15201865, 21676867, 26928355]
Dcaf1 (DDB1- and CUL4-associated factor 1) acts on H2ac20 [PhosphoSite; PMID 20929775, 22071147, 22099307, 23746640, 24055156, 24344188, 26190260, 27716482, 30112853, 30523151, 34312968, 34925867]
Mre11 (Double-strand break repair protein MRE11) acts on H2ac20 [HINT, HPRD, IntAct, REACH, SPIKE, Wang; PMID 12419185, 16377563, 18583988, 19234442, 22157895, 30533199, 31570834, 17145710]
Ppp2ca (Serine/threonine-protein phosphatase 2A catalytic subunit alpha isoform) acts on H2ac20 [ACSN, DEPOD; PMID 10921877, 12370081, 16310392, 16885030, 16916641, 19890961, 21159657, 21376459]
Ppp2cb (Serine/threonine-protein phosphatase 2A catalytic subunit beta isoform) acts on H2ac20 [ACSN, DEPOD; PMID 10921877, 12370081, 16310392, 16885030, 16916641, 19890961, 21159657, 21376459]
Bmi1 (Polycomb complex protein BMI-1) activates H2ac20 [BioGRID, HINT, InnateDB, SIGNOR; PMID 21383063, 27832544, 29386386, 33589814, 34316702, 24457600, 26633535]
Rnf2 (E3 ubiquitin-protein ligase RING2) activates H2ac20 [HINT, SPIKE; PMID 16714294, 16943429, 20351251, 21772249, 25470042, 25519132, 16702407]
Eya1 (Protein phosphatase EYA1) inhibits H2ac20 [ACSN, BioGRID, DEPOD, HINT, Reactome, SIGNOR, Sparser; PMID 19234442, 19351884, 27795300, 20965415, 30013081]
Jmjd6 (Bifunctional arginine demethylase and lysyl-hydroxylase JMJD6) acts on H2ac20 [PhosphoSite, REACH, Sparser; PMID 30185813, 31736361, 31961032, 33574926, 33868269]
Mapk8 activates H2ac20 [ACSN, BioGRID, HINT, REACH, SIGNOR, SPIKE, iPTMnet; PMID 16818236, 19234442, 19530246, 17145805, 22972376]
Rad50 acts on H2ac20 [HINT, REACH, Wang; PMID 16377563, 18583988, 19234442, 30533199, 31570834]
Vrk1 (Serine/threonine-protein kinase VRK1) activates H2ac20 [HINT, PhosphoSite, REACH, RLIMS-P, SIGNOR, Sparser; PMID 35390161, 25923214, 29679095, 30036566, 34195200]
Pkm (Pyruvate kinase PKM) acts on H2ac20 [REACH, SPIKE, Sparser; PMID 29312595, 33292198, 33834022, 20000738]
Eya3 activates (majority of sources) or inhibits H2ac20 [ACSN, DEPOD, Reactome, SIGNOR, SPIKE; PMID 19234442, 19351884, 20965415]
Mapk9 (Mitogen-activated protein kinase 9) activates H2ac20 [ACSN, SIGNOR, iPTMnet; PMID 16818236, 19234442, 18158901]
Ppm1d (Protein phosphatase 1D) inhibits H2ac20 [ACSN, BioGRID, DEPOD, HINT, SIGNOR, SPIKE; PMID 20101220, 20118229, 20460517]
Ppm1g (Protein phosphatase 1G) acts on H2ac20 [DEPOD, HINT; PMID 17074886, 33961781, 35271311]
Rcc1 (Regulator of chromosome condensation) acts on H2ac20 [HPRD, REACH, SPIKE; PMID 11375490, 26864624, 16189514]
Aifm1 acts on H2ac20 [REACH, SPIKE; PMID 22972376, 20000738]
Csnk2a1 (Casein kinase II subunit alpha) acts on H2ac20 [PhosphoSite; PMID 25252977, 34532094]
Eya2 (Protein phosphatase EYA2) activates H2ac20 [Reactome, SPIKE; PMID 19234442, 19351884]
Ppp4c (Serine/threonine-protein phosphatase 4 catalytic subunit) inhibits H2ac20 [DEPOD, Wang; PMID 18614045, 18758438]
Rps6ka3 (Ribosomal protein S6 kinase alpha-3) activates H2ac20 [PhosphoSite, REACH, RLIMS-P, SIGNOR, Sparser; PMID 21224359, 33574926]
Stk4 (Serine/threonine-protein kinase 4) activates H2ac20 [HPRD, PhosphoSite, REACH, RLIMS-P, SIGNOR, Sparser, phosphoELM; PMID 20921231, 22972376]
Trpm6 (Transient receptor potential cation channel subfamily M member 6) inhibits H2ac20 [PhosphoSite, SIGNOR; PMID 15010469, 16319397]
Ube2n (Ubiquitin-conjugating enzyme E2 N) activates (majority of sources) or inhibits H2ac20 [SIGNOR, SPIKE, Wang; PMID 18077395, 17709392]
Akp3 acts on H2ac20 [DEPOD; PMID 6167574]
Alpg (Alkaline phosphatase, germ cell type) acts on H2ac20 [DEPOD; PMID 6167574]
Alpi acts on H2ac20 [DEPOD; PMID 6167574]
Alpl (Alkaline phosphatase, tissue-nonspecific isozyme) acts on H2ac20 [DEPOD; PMID 6167574]
Brcc3 (Lys-63-specific deubiquitinase BRCC36) inhibits H2ac20 [SIGNOR; PMID 20656690]
Dzip3 activates H2ac20 [SIGNOR; PMID 18206970]
Ep300 (Histone acetyltransferase p300) activates H2ac20 [SPIKE; PMID 20488183]
Kdm4c (Lysine-specific demethylase 4C) inhibits H2ac20 [SIGNOR; PMID 29207681]
Ppp1ca (Serine/threonine-protein phosphatase PP1-alpha catalytic subunit) acts on H2ac20 [DEPOD, HPRD; PMID 12926989]
Ppp1cb (Serine/threonine-protein phosphatase PP1-beta catalytic subunit) acts on H2ac20 [DEPOD; PMID 12926989]
Ppp1cc (Serine/threonine-protein phosphatase PP1-gamma catalytic subunit) acts on H2ac20 [DEPOD; PMID 12926989]
Ppp6c (Serine/threonine-protein phosphatase 6 catalytic subunit) acts on H2ac20 [DEPOD; PMID 20065038]
Rps6ka5 (Ribosomal protein S6 kinase alpha-5) activates H2ac20 [HPRD, PhosphoPoint, PhosphoSite, SIGNOR, Wang, iPTMnet, phosphoELM; PMID 15010469]
Signalling regulators without a cited paper, each activates H2ac20: E2f1, Hdac1, Hdac10, Hdac11, Hdac2, Hdac3, Hdac4, Hdac5, Hdac6, Hdac7, Hdac8, Hdac9 [Wang]
Pou2f1 induces transcription of H2ac20 [ExTRI, NTNU.Curated, RegNetwork, TRED, TRRUST, DoRothEA confidence D; PMID 10064132, 12887926, 1469070, 18682386, 2007132, 7646519, 8645173]
Gli2 (Transcription activator GLI2) represses transcription of H2ac20 [TFactS, TRRUST, DoRothEA confidence D; PMID 14691458, 21860067]
Myc (Myc proto-oncogene protein) induces transcription of H2ac20 [HTRI, HTRIdb, RegNetwork, TRED, DoRothEA confidence D; PMID 12747840, 18414489]
Ar (Androgen receptor) regulates transcription of H2ac20 [HTRIdb; PMID 20610535]
E2f4 (Transcription factor E2F4) induces transcription of H2ac20 [ARACNe-GTEx, ENCODE-proximal, HTRI, HTRIdb, PAZAR, ReMap, RegNetwork, TRED, DoRothEA confidence C; PMID 11799066]
Foxp3 (Forkhead box protein P3) regulates transcription of H2ac20 [HTRIdb; PMID 20554955]
Gli1 (Transcription activator GLI1) represses transcription of H2ac20 [TRRUST, DoRothEA confidence D; PMID 21860067]
Hif1a (Hypoxia-inducible factor 1-alpha) regulates transcription of H2ac20 [HTRIdb; PMID 19828020]
Rbl1 (Retinoblastoma-like protein 1) represses transcription of H2ac20 [TRRUST; PMID 8628255]
Phosphorylation at Ser2 by Rps6ka5 [HPRD, KEA, PhosphoSite, SIGNOR, phosphoELM; PMID 15010469]; Trpm6 [PhosphoSite]
Ubiquitination at Lys14 by Rnf168 [SIGNOR; PMID 22980979]
Phosphorylation at Ser17 by Rps6ka3 [PhosphoSite, REACH, RLIMS-P, SIGNOR; PMID 21224359]
Phosphorylation at Tyr40 by Jmjd6 [PhosphoSite, REACH, Sparser; PMID 31961032, 33574926, 33868269]
Phosphorylation at Tyr58 by Csnk2a1 [PhosphoSite]
Monoubiquitination at Lys119 by Dzip3 [SIGNOR; PMID 18206970]
Phosphorylation at Thr121 by Bub1 [PhosphoSite, SIGNOR, Sparser; PMID 19965387, 21646403, 21658950, 21723127, 22071147, 22099307, 22101327, 22201785, 22357620, 23071153, 23175282, 23209306, 23746640, 24055156, 24616220, 25308863, 25452306, 25854549, 26190260, 26347137, 26399325, 26658523, 26705896, 26885717, 27082996, 27116032, 27325791, 27325792, 28387373, 29483514, 29971233, 30212568, 30242288, 32028528, 32035037, 32245090, 32406506]; Vrk1 [PhosphoSite, Sparser; PMID 29679095]; Dcaf1 [PhosphoSite]
Binding partners, no direction known: Alg9 [HPRD, SPIKE; PMID 14519663, 16189514]; App [HINT, InnateDB; PMID 21244100, 21832049]; Bap1 [BioGRID, HINT; PMID 20436459, 30349006, 36754982, 37556531, 26416890, 26739236, 35637285, 36991118]; Brpf1 [HINT, Lit-BM-17; PMID 25281266]; Calm1 [HINT, Lit-BM-17, SPIKE; PMID 16522924, 20000738]; H2ac20 [HINT, HPRD; PMID 14519663, 16377563, 31848352]; H2bc12 [DIP, HINT, IntAct; PMID 20498094, 21636898, 21743476, 21812398, 24251097, 25408271, 26446621, 26573481, 26607036, 26694698, 26779285, 26837048, 27016736, 27181506, 27358293, 27419055, 28139742, 28374988, 28408607, 28534629, 29146919, 29269420, 29643506, 30053102, 30287617, 30392928, 30718488, 30733384, 31127102, 31142837, 31478581, 31588924, 31711756, 31722422, 31848352, 32327602, 32912999, 32958761, 33051594, 33141820, 33238161, 33463726, 33574035, 33580188, 33590100, 33961781, 34321665, 34354236, 34919819, 35754730, 35981082, 36435862, 36714865, 36801613, 37058572, 37120012, 37407816, 37460559, 37718728, 37757444, 37981206, 38191828, 38242129, 38509361]; H2bc14 [HINT, Wang; PMID 24526689, 35271311, 37327775, 38267599]; H2bc18 [HINT, Wang; PMID 24526689, 35271311, 37327775, 38267599]; H2bc21 [DIP, HINT, IntAct; PMID 20498094, 21636898, 21743476, 21812398, 24251097, 25408271, 26446621, 26573481, 26607036, 26694698, 26779285, 26837048, 27016736, 27181506, 27358293, 27419055, 28139742, 28374988, 28408607, 28534629, 29146919, 29269420, 29643506, 30053102, 30287617, 30392928, 30718488, 30733384, 31127102, 31142837, 31478581, 31588924, 31711756, 31722422, 31848352, 32327602, 32912999, 32958761, 33051594, 33141820, 33238161, 33463726, 33574035, 33580188, 33590100, 33961781, 34321665, 34354236, 34919819, 35754730, 35981082, 36435862, 36714865, 36801613, 37058572, 37120012, 37407816, 37460559, 37718728, 37757444, 37981206, 38191828, 38242129, 38509361]; H2bc4; H2bc6; H2bc8 [HINT, Wang; PMID 24526689, 35271311, 37327775, 38267599]; H2bc7; H2bc11; H2bc13; H2bc15 [DIP, HINT, IntAct; PMID 20498094, 21636898, 21743476, 21812398, 24251097, 25408271, 26446621, 26573481, 26607036, 26694698, 26779285, 26837048, 27016736, 27181506, 27358293, 27419055, 28139742, 28374988, 28408607, 28534629, 29146919, 29269420, 29643506, 30053102, 30287617, 30392928, 30718488, 30733384, 31127102, 31142837, 31478581, 31588924, 31711756, 31722422, 31848352, 32327602, 32912999, 32958761, 33051594, 33141820, 33238161, 33463726, 33574035, 33580188, 33590100, 33961781, 34321665, 34354236, 34919819, 35754730, 35981082, 36435862, 36714865, 36801613, 37058572, 37120012, 37407816, 37460559, 37718728, 37757444, 37981206, 38191828, 38242129, 38509361]; H3c1; H3c8; H3c10; H3c11 [HINT, Wang; PMID 32911482]; H3c2; H3c3; H3c4; H3c6; H3c7; H3c13; H3c14; H3c15 [HINT, Wang; PMID 32911482]; H4c1; H4c2; H4c3; H4c4; H4c6; H4c8; H4c9; H4c11; H4c12; Hist1h4m; H4c14; H4c16 [HINT, IntAct, SPIKE, Wang; PMID 14578449, 15951514, 20000738, 20224553, 20498094, 21636898, 21743476, 21812398, 22467210, 24251097, 24699735, 25408271, 26188507, 26446621, 26573481, 26607036, 26694698, 26779285, 26837048, 27016736, 27358293, 27419055, 28139742, 28374988, 28408607, 28534629, 29146919, 29269420, 29643506, 30053102, 30287617, 30392928, 30718488, 30733384, 31127102, 31142837, 31478581, 31588924, 31711756, 31722422, 31848352, 31886770, 32327602, 32350470, 32374876, 32911482, 32912999, 32958761, 33051594, 33141820, 33238161, 33432055, 33463726, 33574035, 33580188, 33590100, 33961781, 34321665, 34354236, 34919819, 35581345, 35739357, 35754730, 35981082, 36104563, 36435862, 36714865, 37120012, 37327775, 37407816, 37460559, 37633270, 37718728, 37757444, 37981206, 38052811, 38177667, 38191828, 38242129, 38267599, 38495982, 38509361, 38598631, 8598932, 30021884]; Hmga1 [HINT, IntAct; PMID 33961781, 35271311, 30021884]; Kat2b [BioGRID, HINT; PMID 12813456, 10891493, 11830591]; Kat5 [BioGRID, HINT; PMID 23777805, 18406329, 20224553]; Lmna [HINT, IntAct, Lit-BM-17, SPIKE; PMID 20000738, 23658700]; Mysm1 [HINT, InnateDB; PMID 17707232, 21245042]; Nap1l4 [HINT, HPRD; PMID 33961781, 9325046]; Parp1 [HINT, IntAct, SPIKE; PMID 16377563, 18406329, 20000738, 20085707, 33961781, 27728808]; Paxip1 [HINT, Lit-BM-17; PMID 22064073]; Prmt5 [HINT, SPIKE; PMID 30082494, 35046516, 35149174, 15670829]; Rps10 [HINT, SPIKE; PMID 20000738, 33961781]; Supt16 [HINT, HPRD; PMID 18206970, 33961781]; Supt5h [HPRD, SPIKE; PMID 16169070, 17145710]; Tcl1a [HPRD, SPIKE; PMID 16189514]; Tfap2b [HPRD, SPIKE; PMID 16169070]; Ube2b [BioGRID, HINT; PMID 23339190, 20080676]
Binding partners, no direction known: Ube2h [HPRD, SPIKE; PMID 8543049, 16189514]; Ubr2 [BioGRID, HINT; PMID 22616001, 20080676]; Usp16 [BioGRID, HINT; PMID 17914355, 36197973, 21245042, 24013421]; Wrn [HPRD, IntAct, SPIKE; PMID 15733840, 20802463]